Organism: Triticum dicoccoides
Source: MapMan bin assignment (PLAZA 5.0)

CcmABC complex (26):
TRIDC2BG053950, TRIDC7AG024880, TRIDC2AG066980, TRIDC5BG004880, TRIDC6AG029550, TRIDC1BG026830, TRIDC1AG006110, LOC119341064, TRIDC6BG036010, TRIDC6AG051860, LOC119321150, TRIDC3AG012410, LOC119297164, TRIDC2BG089230, LOC119274327, LOC119365760, LOC119273475, LOC119277596, TRIDC1AG014380, TRIDC2BG037990, TRIDC1BG009140, TRIDC7AG020490, LOC119288704, TRIDC3AG026170, TRIDC7BG027810,
TRIDC7BG027820

Heme chaperone (2):
- LOC119274700 (cytochrome c-type biogenesis protein CcmE homolog, mitochondrial-like)
- LOC119338410 (cytochrome c-type biogenesis protein CcmE homolog, mitochondrial-like)

Apocytochrome-heme assembly complex (2):
- LOC119291853 (cytochrome c-type biogenesis CcmH-like mitochondrial protein)
- LOC119303963 (cytochrome c-type biogenesis CcmH-like mitochondrial protein)

MapMan bin: Cellular respiration > oxidative phosphorylation > cytochrome c > CCM cytochrome c maturation system (system I)
Identifier: 2.4.4.2
Parent bin: Cellular respiration > oxidative phosphorylation > cytochrome c
Child terms with annotated genes: Cellular respiration > oxidative phosphorylation > cytochrome c > CCM cytochrome c maturation system (system I) > CcmABC complex (26); Cellular respiration > oxidative phosphorylation > cytochrome c > CCM cytochrome c maturation system (system I) > heme chaperone (CcmE) (2); Cellular respiration > oxidative phosphorylation > cytochrome c > CCM cytochrome c maturation system (system I) > apocytochrome-heme assembly complex (2)
